Glyoxylate cycle in Kribbella albertanoniae

Class: Carbohydrate metabolism. Proteins placed by automatic annotation (unreviewed entries).

Sub-pathway: (S)-malate from isocitrate
Step 2 of 2: malate synthase (EC 2.3.3.9). Genes: aceB (E1261_42980, A0A4R4P1K0)
  glyoxylate + acetyl-CoA + H2O = (S)-malate + CoA + H(+) [RHEA:18181]
